Organism: Anopheles coluzzii. Proteins placed by automatic annotation (unreviewed entries).

Sub-pathway: sn-glycerol 3-phosphate from glycerol
Step 1 of 1: glycerol kinase (EC 2.7.1.30). Genes: ACON006778 (A0A6E8VRZ9)
  glycerol + ATP = sn-glycerol 3-phosphate + ADP + H(+) [RHEA:21644]

Not placed at a step:
Other members. Genes: ACON001563 (A0A6E8V0H0), ACON007581 (A0A6E8VU90)

Pathway: glycerol degradation via glycerol kinase pathway (polyol metabolism) in Anopheles coluzzii.
